Organism: Limnochorda pilosa HC45, genome GCF_001544015.1 (Other_Bacillota); 6 of 6 orthologous groups of one pathway present.

- RnfA, Na+-translocating ferredoxin:NAD+ oxidoreductase RNF, RnfA subunit (COG4657; EC 7.2.1.2): LIP_RS16210 (WP_068140743.1, 193 aa)
- RnfB, Na+-translocating ferredoxin:NAD+ oxidoreductase RNF, RnfB subunit (COG2878; EC 7.2.1.2): LIP_RS16205 (WP_198409593.1, 274 aa)
- RnfC, Na+-translocating ferredoxin:NAD+ oxidoreductase  RNF, RnfC subunit (COG4656; EC 7.2.1.2): LIP_RS16230 (WP_082726468.1, 445 aa)
- RnfD, Na+-translocating ferredoxin:NAD+ oxidoreductase  RNF, RnfD subunit (COG4658; EC 7.2.1.2): LIP_RS16225 (WP_068140749.1, 321 aa)
- RnfE, Na+-translocating ferredoxin:NAD+ oxidoreductase  RNF, RnfE subunit (COG4660; EC 7.2.1.2): LIP_RS16215 (WP_082726466.1, 225 aa)
- RnfG, Na+-translocating ferredoxin:NAD+ oxidoreductase RNF, RnfG subunit (COG4659; EC 7.2.1.2): LIP_RS16220 (WP_144440549.1, 345 aa)

Pathway or system: Na+-translocating Fd:NADH oxidoreductase.
